Pathway: Rheumatoid arthritis - Myotis davidii (David's myotis)
KEGG pathway myd05323
Organism: Myotis davidii (David's myotis) (Eukaryotes > Animals > Mammals > Chiroptera)
The steps and any description are KEGG's general ones. This genome's genes are matched to them by orthology.
Class: Human Diseases > Immune disease

[Interactions and regulation (reference wiring, genes placed by orthology)]
CD80/CD86 activates CD28 and CTLA4.
VEGFA activates FLT1/102755891 [FLT1].
ANGPT1 binds TEK.
102751491 [MHC2] group (102751491 [MHC2], 102753992 [MHC2], 102754327 [MHC2], 102754620 [MHC2], 102755222 [MHC2], 102760150 [MHC2], 102760404 [MHC2], 102760441 [MHC2], 102760728 [MHC2], 102760947 [MHC2], 102761022 [MHC2], 102761229 [MHC2], 102761265 [MHC2], 102762190 [MHC2], 102762376 [MHC2], 102762659 [MHC2], 102762831 [MHC2], 102762934 [MHC2], 102764926 [MHC2], 102767515 [MHC2], 102767794 [MHC2], 102768653 [MHC2], 102768940 [MHC2], 102769789 [MHC2], 102770559 [MHC2], 102770854 [MHC2], 102774029 [MHC2], 102774320 [MHC2]) activates 107184444 [TRAV]/102759035 [TRBV].
ITGAL/ITGB2 binds ICAM1.
TLR2/TLR4 indirectly activates JUN/JUNB/FOS.
TNFSF11 activates TNFRSF11A.

[Genes]
102752061: cathepsin L [K01365; EC 3.4.22.15]
102757220: cathepsin L [K01365; EC 3.4.22.15]
102764101: cathepsin L [K01365; EC 3.4.22.15]
102771181: cathepsin L [K01365; EC 3.4.22.15]
CTSK (102771486): cathepsin K [K01371; EC 3.4.22.38]
MMP1 (102770236): matrix metalloproteinase-1 (interstitial collagenase) [K01388; EC 3.4.24.7]
MMP3 (102770528): matrix metalloproteinase-3 (stromelysin 1, progelatinase) [K01394; EC 3.4.24.17]
ATP6V1H (102758571): ATPase H+ transporting V1 subunit H [K02144]
ATP6V1A (102758035): ATPase H+ transporting V1 subunit A [K02145; EC 7.1.2.2]
ATP6V0D1 (102751351): ATPase H+ transporting V0 subunit d1 [K02146]
ATP6V0D2 (102764584): ATPase H+ transporting V0 subunit d2 [K02146]
ATP6V1B2 (102759282): ATPase H+ transporting V1 subunit B2 [K02147]
ATP6V1B1 (102767647): ATPase H+ transporting V1 subunit B1 [K02147]
ATP6V1C1 (102761192): ATPase H+ transporting V1 subunit C1 [K02148]
ATP6V1C2 (102762550): ATPase H+ transporting V1 subunit C2 [K02148]
ATP6V1D (102768521): ATPase H+ transporting V1 subunit D [K02149]
ATP6V1E2 (102754411): ATPase H+ transporting V1 subunit E2 [K02150]
ATP6V1E1 (102759586): ATPase H+ transporting V1 subunit E1 [K02150]
ATP6V1F (102756150): ATPase H+ transporting V1 subunit F [K02151]
ATP6V1G1 (102753170): ATPase H+ transporting V1 subunit G1 [K02152]
ATP6V1G3 (102757838): ATPase H+ transporting V1 subunit G3 [K02152]
ATP6V1G2 (102758131): ATPase H+ transporting V1 subunit G2 [K02152]
ATP6V0E1 (102752718): ATPase H+ transporting V0 subunit e1 [K02153]
ATP6V0A1 (102752608): ATPase H+ transporting V0 subunit a1 [K02154]
ATP6V0A4 (102757306): ATPase H+ transporting V0 subunit a4 [K02154]
TCIRG1 (102761519): T-cell immune regulator 1, ATPase H+ transporting V0 subunit a3 [K02154]
ATP6V0A2 (102762561): ATPase H+ transporting V0 subunit a2 [K02154]
ATP6V0C (102753130): ATPase H+ transporting V0 subunit c [K02155]
102774425: V-type H+-transporting ATPase 16kDa proteolipid subunit [K02155]
TNF (102758774): tumor necrosis factor [K03156]
LTB (107184513): lymphotoxin beta [K03157]
ATP6V0B (102774280): ATPase H+ transporting V0 subunit b [K03661]
ATP6AP1 (102775007): ATPase H+ transporting accessory protein 1 [K03662]
FOS (102764239): Fos proto-oncogene, AP-1 transcription factor subunit [K04379]
IL1A (102770100): interleukin 1 alpha [K04383]
JUN (102752693): Jun proto-oncogene, AP-1 transcription factor subunit [K04448]
JUNB (107183844): JunB proto-oncogene, AP-1 transcription factor subunit [K04448]
IL1B (102769803): interleukin 1 beta [K04519]
IFNG (102774208): interferon gamma [K04687]
102755891: vascular endothelial growth factor receptor kdr-like [K05096; EC 2.7.10.1]
FLT1 (102760394): fms related tyrosine kinase 1 [K05096; EC 2.7.10.1]
TEK (102773744): TEK receptor tyrosine kinase [K05121; EC 2.7.10.1]
TNFRSF11A (102768589): TNF receptor superfamily member 11a [K05147]
IL6 (102760336): interleukin 6 [K05405]
102765361: C-C motif chemokine 3 [K05408]
107181935: C-C motif chemokine 3 [K05408]
CD80 (102766781): CD80 antigen [K05412]
CD86 (102769844): CD86 antigen [K05413]
IL23A (102765952): interleukin 23 subunit alpha [K05426]
CSF2 (102768422): colony stimulating factor 2 [K05427]
IL15 (102755664): interleukin 15 [K05433]
VEGFA (102771975): vascular endothelial growth factor A [K05448]
CSF1 (102766818): colony stimulating factor 1 [K05453]
ANGPT1 (102764294): angiopoietin 1 [K05465]
TNFSF11 (102751742): tumor necrosis factor superfamily member 11 [K05473]
TNFSF13 (102756114): tumor necrosis factor superfamily member 13 [K05475]
TNFSF13B (102773935): tumor necrosis factor superfamily member 13b [K05476]
IL18 (102761769): interleukin 18 [K05482]
IL17A (102757996): interleukin 17A [K05489]
102760182: C-X-C motif chemokine 1/2/3 [K05505]
CXCL6 (102764669): C-X-C motif chemokine ligand 6 [K05506]
ITGAL (102754113): integrin subunit alpha L [K05718]
ITGB2 (102760033): integrin subunit beta 2 [K06464]
CD28 (102773613): CD28 antigen [K06470]
ICAM1 (102767600): intercellular adhesion molecule 1 [K06490]
CTLA4 (102773895): cytotoxic T-lymphocyte-associated protein 4 [K06538]
102751491: DLA class II histocompatibility antigen, DR-1 beta chain [K06752]
102753992: HLA class II histocompatibility antigen, DRB1-4 beta chain [K06752]
102754327: boLa class II histocompatibility antigen, DQB*0101 beta chain-like [K06752]
102754620: HLA class II histocompatibility antigen, DQ alpha 1 chain-like [K06752]
102755222: SLA class II histocompatibility antigen, DQ haplotype D alpha chain-like [K06752]
102760150: H-2 class II histocompatibility antigen, E-S beta chain [K06752]
102760404: SLA class II histocompatibility antigen, DQ haplotype D alpha chain-like [K06752]
102760441: HLA class II histocompatibility antigen, DRB1-16 beta chain [K06752]
102760728: HLA class II histocompatibility antigen, DR beta 5 chain [K06752]
102760947: HLA class II histocompatibility antigen, DM alpha chain [K06752]
102761022: DLA class II histocompatibility antigen, DR-1 beta chain-like [K06752]
102761229: HLA class II histocompatibility antigen, DM beta chain [K06752]
102761265: uncharacterized LOC102761265 [K06752]
102762190: HLA class II histocompatibility antigen, DQ beta 1 chain-like [K06752]
102762376: DLA class II histocompatibility antigen, DR-1 beta chain-like [K06752]
102762659: HLA class II histocompatibility antigen, DR beta 5 chain [K06752]
102762831: HLA class II histocompatibility antigen, DRB1-4 beta chain-like [K06752]
102762934: DLA class II histocompatibility antigen, DR-1 beta chain [K06752]
102764926: SLA class II histocompatibility antigen, DQ haplotype D alpha chain [K06752]
102767515: HLA class II histocompatibility antigen, DP beta 1 chain [K06752]
102767794: RLA class II histocompatibility antigen, DP alpha-1 chain-like [K06752]
102768653: rano class II histocompatibility antigen, A beta chain [K06752]
102768940: HLA class II histocompatibility antigen, DQ alpha 2 chain [K06752]
102769789: HLA class II histocompatibility antigen, DQ beta 1 chain-like [K06752]
102770559: SLA class II histocompatibility antigen, DQ haplotype D alpha chain [K06752]
102770854: HLA class II histocompatibility antigen, DQ beta 1 chain-like [K06752]
102774029: boLa class II histocompatibility antigen, DQB*0101 beta chain [K06752]
102774320: HLA class II histocompatibility antigen, DQ alpha 2 chain [K06752]
102754308: putative V-set and immunoglobulin domain-containing-like protein IGHV4OR15-8 [K06856]
107181583: putative V-set and immunoglobulin domain-containing-like protein IGHV4OR15-8 [K06856]
107182802: putative V-set and immunoglobulin domain-containing-like protein IGHV4OR15-8 [K06856]
CXCL8 (102761051): C-X-C motif chemokine ligand 8 [K10030]
CXCL12 (102753863): C-X-C motif chemokine ligand 12 [K10031]
TLR2 (102761137): toll like receptor 2 [K10159]
TLR4 (102756242): toll like receptor 4 [K10160]
107184444: T cell receptor alpha chain V region [K10784]
102759035: T-cell receptor beta chain V region [K10785]
CCL5 (102765937): C-C motif chemokine ligand 5 [K12499]
TGFB1 (102752983): transforming growth factor beta 1 [K13375]
TGFB2 (102755920): transforming growth factor beta 2 [K13376]
TGFB3 (102767291): transforming growth factor beta 3 [K13377]
102759456: tartrate-resistant acid phosphatase type 5 [K14379; EC 3.1.3.2]
ACP5 (102764453): acid phosphatase 5, tartrate resistant [K14379; EC 3.1.3.2]
CCL2 (102752374): C-C motif chemokine 2 [K14624]
CCL20 (102756568): C-C motif chemokine ligand 20 [K14625]
